A KEGG organism pathway
Organism: Phascolarctobacterium faecium (Prokaryotes > Bacteria > other Bacillota > Phascolarctobacterium)
Projected from a reference pathway through KEGG orthologs, so not all of it need apply to this organism.

Reactions
L-Aspartate => 4-Phospho-L-aspartate. ATP + L-Aspartate <=> ADP + 4-Phospho-L-aspartate (R00480, EC 2.7.2.4). Catalysed by aspartate kinase: lysC_1 (PFJ30894_01692), lysC_2 (PFJ30894_01840).
Pyruvate + L-Aspartate 4-semialdehyde => (2S,4S)-4-Hydroxy-2,3,4,5-tetrahydrodipicolinate. L-Aspartate 4-semialdehyde + Pyruvate <=> (2S,4S)-4-Hydroxy-2,3,4,5-tetrahydrodipicolinate + H2O (R10147, EC 4.3.3.7). Catalysed by 4-hydroxy-tetrahydrodipicolinate synthase: dapA (PFJ30894_01691).
(2S,4S)-4-Hydroxy-2,3,4,5-tetrahydrodipicolinate => 2,3,4,5-Tetrahydrodipicolinate. 2,3,4,5-Tetrahydrodipicolinate + NAD+ + H2O <=> (2S,4S)-4-Hydroxy-2,3,4,5-tetrahydrodipicolinate + NADH + H+ (R04198, EC 1.17.1.8). Catalysed by 4-hydroxy-tetrahydrodipicolinate reductase: dapB (PFJ30894_01694).
(2S,4S)-4-Hydroxy-2,3,4,5-tetrahydrodipicolinate => 2,3,4,5-Tetrahydrodipicolinate. 2,3,4,5-Tetrahydrodipicolinate + NADP+ + H2O <=> (2S,4S)-4-Hydroxy-2,3,4,5-tetrahydrodipicolinate + NADPH + H+ (R04199, EC 1.17.1.8). Catalysed by 4-hydroxy-tetrahydrodipicolinate reductase: dapB.

Other genes on the map
asd (PFJ30894_01693): Aspartate-semialdehyde dehydrogenase [K00133; EC 1.2.1.11]

Name of this pathway: Monobactam biosynthesis - Phascolarctobacterium faecium
KEGG pathway pfac00261
Class: Metabolism > Biosynthesis of other secondary metabolites
